Organism: Zea mays
Source: MapMan bin assignment (MapMan store resource 537)

Genes assigned to this bin (3):
- LOC100273294 (Vesicle-associated protein 4-2)
- LOC100284019 (uncharacterized LOC100284019)
- LOC103655267 (vesicle-associated protein 4-2)

MapMan bin: Cytoskeleton organisation > endoplasmic reticulum-cytoskeleton-plasma membrane interface > contact site modulator (VST)
Identifier: 20.7.3
Parent bin: Cytoskeleton organisation > endoplasmic reticulum-cytoskeleton-plasma membrane interface
